L-valine biosynthesis in Gracilibacillus salitolerans

Class: Amino-acid biosynthesis. Proteins placed by automatic annotation (unreviewed entries).

Sub-pathway: L-valine from pyruvate
Step 1 of 4: acetolactate synthase (EC 2.2.1.6). Genes: ilvB (GI584_10070, A0A5Q2THY2), ilvN (GI584_10065, A0A5Q2TI26), ilvB (GI584_15560, A0A5Q2TNF0)
  2 pyruvate + H(+) = (2S)-2-acetolactate + CO2 [RHEA:25249]
Step 2 of 4: ketol-acid reductoisomerase (NADP(+)) (EC 1.1.1.86); ketol-acid reductoisomerase [NAD(P)(+)] (EC 1.1.1.383). Genes: ilvC (GI584_10060, A0A5Q2THK3)
  (2R)-2,3-dihydroxy-3-methylbutanoate + NADP(+) = (2S)-2-acetolactate + NADPH + H(+) [RHEA:22068]
  (2R,3R)-2,3-dihydroxy-3-methylpentanoate + NADP(+) = (S)-2-ethyl-2-hydroxy-3-oxobutanoate + NADPH + H(+) [RHEA:13493]
Step 3 of 4: dihydroxy-acid dehydratase (EC 4.2.1.9). Genes: ilvD (GI584_02780, A0A5Q2TGI2), ilvD (GI584_16595, A0A5Q2TLE0)
  (2R)-2,3-dihydroxy-3-methylbutanoate = 3-methyl-2-oxobutanoate + H2O [RHEA:24809]
  (2R,3R)-2,3-dihydroxy-3-methylpentanoate = (S)-3-methyl-2-oxopentanoate + H2O [RHEA:27694]
Step 4 of 4: branched-chain-amino-acid transaminase (EC 2.6.1.42). Genes: GI584_11805 (A0A5Q2TIF2)
  L-leucine + 2-oxoglutarate = 4-methyl-2-oxopentanoate + L-glutamate [RHEA:18321]
  L-valine + 2-oxoglutarate = 3-methyl-2-oxobutanoate + L-glutamate [RHEA:24813]
  L-isoleucine + 2-oxoglutarate = (S)-3-methyl-2-oxopentanoate + L-glutamate [RHEA:24801]
